A KEGG organism pathway
Organism: Acetilactobacillus jinshanensis (Prokaryotes > Bacteria > Bacilli > Acetilactobacillus)
The steps and any description are KEGG's general ones. This genome's genes are matched to them by orthology.

## Reactions
- 3-Phospho-D-glycerate => 3-Phospho-D-glyceroyl phosphate. ATP + 3-Phospho-D-glycerate <=> ADP + 3-Phospho-D-glyceroyl phosphate (R01512, EC 2.7.2.3). Catalysed by phosphoglycerate kinase: ELX58_06760.
- 3-Phospho-D-glyceroyl phosphate => D-Glyceraldehyde 3-phosphate. D-Glyceraldehyde 3-phosphate + Orthophosphate + NAD+ <=> 3-Phospho-D-glyceroyl phosphate + NADH + H+ (R01061, EC 1.2.1.12). Catalysed by glyceraldehyde 3-phosphate dehydrogenase (phosphorylating): gap (ELX58_06765).
- D-Glyceraldehyde 3-phosphate <=> Glycerone phosphate (R01015, EC 5.3.1.1). Catalysed by triosephosphate isomerase (TIM): ELX58_06755.
- D-Ribose 5-phosphate <=> D-Ribulose 5-phosphate (R01056, EC 5.3.1.6). Catalysed by ribose 5-phosphate isomerase A: rpiA (ELX58_07065).
- D-Xylulose 5-phosphate => D-Ribulose 5-phosphate. D-Ribulose 5-phosphate <=> D-Xylulose 5-phosphate (R01529, EC 5.1.3.1). Catalysed by ribulose-phosphate 3-epimerase: ELX58_05645.
- Phosphoenolpyruvate => Oxaloacetate. Orthophosphate + Oxaloacetate <=> H2O + Phosphoenolpyruvate + CO2 (R00345, EC 4.1.1.31). Catalysed by phosphoenolpyruvate carboxylase: ppcA (ELX58_02735).

This pathway is Carbon fixation in photosynthetic organisms - Acetilactobacillus jinshanensis.
KEGG pathway lji00710
Class: Metabolism > Energy metabolism
